One subsystem of EMBL GEMs Marinobacterium litorale DSM 23545, a genome-scale metabolic model of Marinobacterium litorale DSM 23545: 3 reactions and 2 genes.
The model file names no subsystems; reactions are grouped by the subsystem or pathway that their identifiers have in BiGG, VMH, KEGG or MetaCyc, so a group may be only a fragment of its pathway.

- Acetyl-CoA + H2O + 2,3,4,5-Tetrahydrodipicolinate => CoA + N-Acetyl-L-2-amino-6-oxopimelate in the cytosol. L-2,3,4,5-tetrahydrodipicolinate N2-acetyltransferase (EC 2.3.1.89), encoded by WP_036234137.1.
- L-Glutamate + N-Acetyl-L-2-amino-6-oxopimelate <=> 2-Oxoglutarate + N6-Acetyl-LL-2,6-diaminoheptanedioate in the cytosol. E N-acetyl-L,L-diaminopimelate aminotransferase (EC 2.6.1.-), encoded by WP_027852811.1.
- H2O + N6-Acetyl-LL-2,6-diaminoheptanedioate <=> LL-2,6-Diaminoheptanedioate + Acetate in the cytosol. N-acetyl-L,L-diaminopimelate deacetylase (EC 3.5.1.47), no gene assigned.

Subsystem: Lysine biosynthesis